L-methionine biosynthesis via de novo pathway in Planifilum fulgidum

Class: Amino-acid biosynthesis. Proteins placed by automatic annotation (unreviewed entries).

Sub-pathway: L-homoserine from L-aspartate
Step 1 of 3: aspartate kinase (EC 2.7.2.4). Genes: SAMN04488025_10792 (A0A1I2M9E3), SAMN04488025_13427 (A0A1I2RXC8)
  L-aspartate + ATP = 4-phospho-L-aspartate + ADP [RHEA:23776]
Step 2 of 3: aspartate-semialdehyde dehydrogenase (EC 1.2.1.11). Genes: asd (SAMN04488025_13428, A0A1I2RXE6)
  L-aspartate 4-semialdehyde + phosphate + NADP(+) = 4-phospho-L-aspartate + NADPH + H(+) [RHEA:24284]
Step 3 of 3: homoserine dehydrogenase (EC 1.1.1.3). Genes: SAMN04488025_106103 (A0A1I2M426)
  L-homoserine + NADP(+) = L-aspartate 4-semialdehyde + NADPH + H(+) [RHEA:15761]

Sub-pathway: L-methionine from L-homocysteine (MetH route)
Step 1 of 1: methionine synthase (EC 2.1.1.13). Genes: SAMN04488025_11915 (A0A1I2PPI8)
  (6S)-5-methyl-5,6,7,8-tetrahydrofolate + L-homocysteine = (6S)-5,6,7,8-tetrahydrofolate + L-methionine [RHEA:11172]

Sub-pathway: O-acetyl-L-homoserine from L-homoserine
Step 1 of 1: homoserine O-acetyltransferase (EC 2.3.1.31). Genes: metXA (SAMN04488025_10798, A0A1I2M9V9)
  L-homoserine + acetyl-CoA = O-acetyl-L-homoserine + CoA [RHEA:13701]
